Phenylalanine metabolism in Clostridioides difficile ERR2221225
Subsystem of AGORA2 Clostridioides difficile ERR2221225, a genome-scale metabolic model of Clostridioides difficile ERR2221225, version 2.01. It holds 16 reactions and 15 genes.

- D-Erythrose 4-phosphate + Water + Phosphoenolpyruvate -> 2-Dehydro-3-deoxy-D-arabino-heptonate 7-phosphate + hydrogenphosphate in the cytosol. 3-deoxy-D-arabino-heptulosonate 7-phosphate synthetase (EC 4.1.2.15), encoded by (ERR2221225.contigs.RAST.CDS.3598 or ERR2221225.contigs.RAST.CDS.2572) and unknown genes.
- 2-Dehydro-3-deoxy-D-arabino-heptonate 7-phosphate -> 3-Dehydroquinate + hydrogenphosphate in the cytosol. 3-dehydroquinate synthase (EC 4.2.3.4), encoded by ERR2221225.contigs.RAST.CDS.2573.
- 3-Dehydroquinate -> 3-Dehydroshikimate + Water in the cytosol. 3-dehydroquinate dehydratase, irreversible (EC 4.2.1.10), encoded by ERR2221225.contigs.RAST.CDS.3434.
- 3-Dehydroshikimate + proton + Nicotinamide adenine dinucleotide phosphate - reduced <-> Nicotinamide adenine dinucleotide phosphate + Shikimate in the cytosol. shikimate dehydrogenase (EC 1.1.1.25), encoded by ERR2221225.contigs.RAST.CDS.2577 or ERR2221225.contigs.RAST.CDS.3344.
- ATP + Shikimate -> ADP + proton + Shikimate 5-phosphate in the cytosol. shikimate kinase (EC 2.7.1.71), encoded by ERR2221225.contigs.RAST.CDS.2578.
- Phosphoenolpyruvate + Shikimate 5-phosphate <-> 5-O-(1-Carboxyvinyl)-3-phosphoshikimate + hydrogenphosphate in the cytosol. 3-phosphoshikimate 1-carboxyvinyltransferase (EC 2.5.1.19), encoded by ERR2221225.contigs.RAST.CDS.2574.
- 5-O-(1-Carboxyvinyl)-3-phosphoshikimate -> chorismate + hydrogenphosphate in the cytosol. chorismate synthase (EC 4.2.3.5), encoded by ERR2221225.contigs.RAST.CDS.2575.
- chorismate -> Prephenate in the cytosol. chorismate mutase (EC 5.4.99.5), no gene assigned.
- L-Arogenate + Oxaloacetate <-> L-aspartate + Prephenate in the cytosol. L-arogenate:2-oxoglutarate aminotransferase (EC 2.6.1.57), encoded by (ERR2221225.contigs.RAST.CDS.639 or ERR2221225.contigs.RAST.CDS.1803) or (ERR2221225.contigs.RAST.CDS.1932 or ERR2221225.contigs.RAST.CDS.3452).
- proton + Prephenate -> Carbon dioxide + Water + keto-phenylpyruvate in the cytosol. prephenate dehydratase (EC 4.2.1.51), encoded by ERR2221225.contigs.RAST.CDS.2576.
- Coenzyme A + Oxidized ferredoxin + proton + keto-phenylpyruvate <-> Carbon dioxide + Reduced ferredoxin + phenylacetyl-CoA(4-) in the cytosol. indolepyruvate ferredoxin oxidoreductase (phenylpyvurate) (EC 1.2.7.8), no gene assigned.
- trans-Cinnamate + Reduced ferredoxin <-> Oxidized ferredoxin + Phenylpropanoate in the cytosol. Cinnamate reductase, no gene assigned.
- ATP + Coenzyme A + phenylacetate <-> AMP + phenylacetyl-CoA(4-) + Diphosphate in the cytosol. phenylacetate-CoA ligase (EC 6.2.1.30), no gene assigned.
- 2-Oxoglutarate + L-phenylalanine <-> L-glutamate + keto-phenylpyruvate in the cytosol. Phenylalanine Transaminase (EC 2.6.1.1, 2.6.1.42, 2.6.1.5, 2.6.1.57, 2.6.1.58, 2.6.1.9), encoded by (ERR2221225.contigs.RAST.CDS.1803 or ERR2221225.contigs.RAST.CDS.639) or (ERR2221225.contigs.RAST.CDS.600 and (ERR2221225.contigs.RAST.CDS.1932 or ERR2221225.contigs.RAST.CDS.3452)).
- Nicotinamide adenine dinucleotide + Phenyllactate <-> proton + Nicotinamide adenine dinucleotide - reduced + keto-phenylpyruvate in the cytosol. Phenyllactate oxidoreductase (EC 1.1.1.222, 1.1.1.237), no gene assigned.
- Phenyllactate -> trans-Cinnamate + Water in the cytosol. Phenyllactate dehydratase, no gene assigned.